Tetrahydrofolate biosynthesis in Methylocystis parvus

Class: Cofactor biosynthesis. Proteins placed by automatic annotation (unreviewed entries).

Sub-pathway: 7,8-dihydrofolate from 2-amino-4-hydroxy-6-hydroxymethyl-7,8-dihydropteridine diphosphate and 4-aminobenzoate
Step 2 of 2: tetrahydrofolate synthase (EC 6.3.2.17); dihydrofolate synthase (EC 6.3.2.12). Genes: F7D14_11890 (A0A6B8M902)
  (6S)-5,6,7,8-tetrahydrofolyl-(gamma-L-Glu)(n) + L-glutamate + ATP = (6S)-5,6,7,8-tetrahydrofolyl-(gamma-L-Glu)(n+1) + ADP + phosphate + H(+) [RHEA:10580]
  7,8-dihydropteroate + L-glutamate + ATP = 7,8-dihydrofolate + ADP + phosphate + H(+) [RHEA:23584]
  10-formyltetrahydrofolyl-(gamma-L-Glu)(n) + L-glutamate + ATP = 10-formyltetrahydrofolyl-(gamma-L-Glu)(n+1) + ADP + phosphate + H(+) [RHEA:51904]
  (6R)-5,10-methylenetetrahydrofolyl-(gamma-L-Glu)(n) + L-glutamate + ATP = (6R)-5,10-methylenetetrahydrofolyl-(gamma-L-Glu)(n+1) + ADP + phosphate + H(+) [RHEA:51912]

Sub-pathway: 5,6,7,8-tetrahydrofolate from 7,8-dihydrofolate
Step 1 of 1: dihydrofolate reductase (EC 1.5.1.3). Genes: F7D14_14150 (A0A6B8M9K4)
  (6S)-5,6,7,8-tetrahydrofolate + NADP(+) = 7,8-dihydrofolate + NADPH + H(+) [RHEA:15009]

Not placed at a step:
Other members. Genes: folK (F7D14_03115, A0A6B8M320)
